Organism: Glaesserella parasuis SH0165. Proteins placed by automatic annotation (unreviewed entries).

Sub-pathway: L-histidine from 5-phospho-alpha-D-ribose 1-diphosphate
Step 7 of 9: histidinol-phosphate transaminase (EC 2.6.1.9). Genes: hisC (HAPS_0351, B8F3Y3)
  L-histidinol phosphate + 2-oxoglutarate = 3-(imidazol-4-yl)-2-oxopropyl phosphate + L-glutamate [RHEA:23744]

Pathway: L-histidine biosynthesis (amino-acid biosynthesis) in Glaesserella parasuis SH0165.
